Choline catabolism

Organism: Xenopus tropicalis
Source: Reactome R-XTR-6798163; GO: choline catabolic process (GO:0042426)

Inferred computationally, by protein orthology, from the curated human pathway; names of forms and residue numbers follow that pathway's proteins.

References, PMID: 20446114, 22483274

Parent pathway: Amino acid and derivative metabolism

Steps, following the curated links (steps without a link are placed after those that make their inputs):

Step 1. ALDH7A1 oxidises BETALD to BET
Inputs: NAD + BETALD + H2O
Outputs: 2 H+ + NADH + BET
Compartment: mitochondrial matrix
Catalyst: aldh7a1, betaine-aldehyde dehydrogenase (NAD+) activity (EC 1.2.1.8)
Where:
  BETALD = betaine aldehyde
  BET = glycine betaine
References, PMID: 20207735
Followed by: step 2

Step 2. BET translocates from mitochondrial matrix to cytosol
Inputs: Na+ [mitochondrial matrix] + BET [mitochondrial matrix]
Outputs: Na+ [cytosol] + BET [cytosol]
Catalyst: slc22a5 [mitochondrial outer membrane], amino-acid betaine transmembrane transporter activity
References, PMID: 10966938, 33124720, 16729965

Step 3. choline(out) + n H(+)(in) = choline(in) + n H(+)(out)
Inputs: 2 H+ [mitochondrial matrix] + Cho [cytosol]
Outputs: Cho [mitochondrial matrix] + 2 H+ [cytosol]
Catalyst: SLC44A1,2 [mitochondrial outer membrane], choline transmembrane transporter activity
Where:
  Cho = choline
  SLC44A1,2 = any of slc44a1, slc44a2
References, PMID: 19357133, 19236841
Follows, from another pathway: CTL1-5 can mediate the uptake of choline (in Synthesis of PC)

Genes (4): aldh7a1, slc22a5, slc44a1, slc44a2